Glycerophospholipid metabolism in Pseudovibrio exalbescens

Class: Membrane lipid metabolism. Proteins placed by automatic annotation (unreviewed entries).

Member: glycerol-3-phosphate dehydrogenase [NAD(P)(+)] (EC 1.1.1.94); glycerol-3-phosphate dehydrogenase (NAD(+)) (EC 1.1.1.8). Genes: gpsA (A3843_10000, A0A1U7JGQ3)
  sn-glycerol 3-phosphate + NAD(+) = dihydroxyacetone phosphate + NADH + H(+) [RHEA:11092]
  sn-glycerol 3-phosphate + NADP(+) = dihydroxyacetone phosphate + NADPH + H(+) [RHEA:11096]
